A KEGG organism pathway
Organism: Pasteurella aerogenes (Prokaryotes > Bacteria > other Gammaproteobacteria > unclassified Pasteurellaceae)
The steps and any description are KEGG's general ones. This genome's genes are matched to them by orthology.

Reaction sequence 1
1) Phosphoenolpyruvate + D-Erythrose 4-phosphate => 2-Dehydro-3-deoxy-D-arabino-heptonate 7-phosphate. Phosphoenolpyruvate + D-Erythrose 4-phosphate + H2O <=> 2-Dehydro-3-deoxy-D-arabino-heptonate 7-phosphate + Orthophosphate (R01826, EC 2.5.1.54). Catalysed by 3-deoxy-7-phosphoheptulonate synthase: aroF (NCTC13378_00868), aroG (NCTC13378_00949).
2) 2-Dehydro-3-deoxy-D-arabino-heptonate 7-phosphate => 3-Dehydroquinate. 2-Dehydro-3-deoxy-D-arabino-heptonate 7-phosphate <=> 3-Dehydroquinate + Orthophosphate (R03083, EC 4.2.3.4). Catalysed by 3-dehydroquinate synthase: aroB (NCTC13378_01512).
3) 3-Dehydroquinate <=> 3-Dehydroshikimate. 3-Dehydroquinate <=> 3-Dehydroshikimate + H2O (R03084, EC 4.2.1.10). Catalysed by 3-dehydroquinate dehydratase II: aroQ (NCTC13378_00200).
4) 3-Dehydroshikimate <=> Shikimate. Shikimate + NADP+ <=> 3-Dehydroshikimate + NADPH + H+ (R02413, EC 1.1.1.25). Catalysed by shikimate dehydrogenase: NCTC13378_01629, aroE (NCTC13378_01850).
5) Shikimate => Shikimate 3-phosphate. ATP + Shikimate <=> ADP + Shikimate 3-phosphate (R02412, EC 2.7.1.71). Catalysed by shikimate kinase: aroK (NCTC13378_01511).
6) Shikimate 3-phosphate <=> 5-O-(1-Carboxyvinyl)-3-phosphoshikimate. Phosphoenolpyruvate + Shikimate 3-phosphate <=> Orthophosphate + 5-O-(1-Carboxyvinyl)-3-phosphoshikimate (R03460, EC 2.5.1.19). Catalysed by 3-phosphoshikimate 1-carboxyvinyltransferase: aroA (NCTC13378_00400).
7) 5-O-(1-Carboxyvinyl)-3-phosphoshikimate => Chorismate. 5-O-(1-Carboxyvinyl)-3-phosphoshikimate <=> Chorismate + Orthophosphate (R01714, EC 4.2.3.5). Catalysed by chorismate synthase: aroC (NCTC13378_00461).

Reaction sequence 2
1) Chorismate => Anthranilate. Chorismate + Ammonia <=> Anthranilate + Pyruvate + H2O (R00985, EC 4.1.3.27). Catalysed by anthranilate synthase component I: trpE (NCTC13378_00981); anthranilate synthase component II: trpG (NCTC13378_00982). Alternatively: Chorismate + L-Glutamine <=> Anthranilate + Pyruvate + L-Glutamate (R00986, EC 4.1.3.27). Catalysed by anthranilate synthase component I: trpE; anthranilate synthase component II: trpG.
2) Anthranilate <=> N-(5-Phospho-D-ribosyl)anthranilate. N-(5-Phospho-D-ribosyl)anthranilate + Diphosphate <=> Anthranilate + 5-Phospho-alpha-D-ribose 1-diphosphate (R01073, EC 2.4.2.18). Catalysed by anthranilate phosphoribosyltransferase: trpD (NCTC13378_00983).
3) N-(5-Phospho-D-ribosyl)anthranilate <=> 1-(2-Carboxyphenylamino)-1-deoxy-D-ribulose 5-phosphate (R03509, EC 5.3.1.24). Catalysed by indole-3-glycerol phosphate synthase / phosphoribosylanthranilate isomerase: trpC (NCTC13378_00985).
4) 1-(2-Carboxyphenylamino)-1-deoxy-D-ribulose 5-phosphate <=> Indoleglycerol phosphate. 1-(2-Carboxyphenylamino)-1-deoxy-D-ribulose 5-phosphate <=> Indoleglycerol phosphate + CO2 + H2O (R03508, EC 4.1.1.48). Catalysed by indole-3-glycerol phosphate synthase / phosphoribosylanthranilate isomerase: trpC.
5) Indoleglycerol phosphate <=> L-Tryptophan. L-Serine + Indoleglycerol phosphate <=> L-Tryptophan + D-Glyceraldehyde 3-phosphate + H2O (R02722, EC 4.2.1.20). Catalysed by tryptophan synthase alpha chain: trpA (NCTC13378_00987); tryptophan synthase beta chain: trpB (NCTC13378_00986).

Reaction sequence 3
1) Chorismate <=> Prephenate (R01715, EC 5.4.99.5). Catalysed by chorismate mutase / prephenate dehydratase: pheA (NCTC13378_01307); chorismate mutase / prephenate dehydrogenase: tyrA (NCTC13378_00867).
2) Prephenate => Phenylpyruvate. Prephenate <=> Phenylpyruvate + H2O + CO2 (R01373, EC 4.2.1.51). Catalysed by chorismate mutase / prephenate dehydratase: pheA.
3) Phenylpyruvate <=> L-Phenylalanine. L-Phenylalanine + 2-Oxoglutarate <=> Phenylpyruvate + L-Glutamate (R00694, EC 2.6.1.1, 2.6.1.9). Catalysed by aspartate aminotransferase: aspC_1 (NCTC13378_00990); histidinol-phosphate aminotransferase: hisC1 (NCTC13378_00398), hisC2 (NCTC13378_00471).

Reaction sequence 4
1) Chorismate <=> Prephenate. Reaction R01715 (pheA, tyrA), as in step 1 of reaction sequence 3.
2) Prephenate <=> 3-(4-Hydroxyphenyl)pyruvate. Prephenate + NAD+ <=> 3-(4-Hydroxyphenyl)pyruvate + CO2 + NADH + H+ (R01728, EC 1.3.1.12). Catalysed by chorismate mutase / prephenate dehydrogenase: tyrA.
3) 3-(4-Hydroxyphenyl)pyruvate <=> L-Tyrosine. L-Tyrosine + 2-Oxoglutarate <=> 3-(4-Hydroxyphenyl)pyruvate + L-Glutamate (R00734, EC 2.6.1.1, 2.6.1.9). Catalysed by aspartate aminotransferase: aspC_1; histidinol-phosphate aminotransferase: hisC1, hisC2.

Further reactions
- L-Arogenate => L-Phenylalanine. L-Arogenate <=> L-Phenylalanine + H2O + CO2 (R00691, EC 4.2.1.51). Catalysed by chorismate mutase / prephenate dehydratase: pheA.
- Indoleglycerol phosphate <=> Indole. Indoleglycerol phosphate <=> Indole + D-Glyceraldehyde 3-phosphate (R02340, EC 4.2.1.20). Catalysed by tryptophan synthase alpha chain: trpA; tryptophan synthase beta chain: trpB.
- Indole => L-Tryptophan. L-Serine + Indole <=> L-Tryptophan + H2O (R00674, EC 4.2.1.20). Catalysed by tryptophan synthase alpha chain: trpA; tryptophan synthase beta chain: trpB.

The pathway described above: Phenylalanine, tyrosine and tryptophan biosynthesis - Pasteurella aerogenes
KEGG pathway paet00400
Class: Metabolism > Amino acid metabolism

Modules complete in this genome
- Shikimate pathway, phosphoenolpyruvate + erythrose-4P => chorismate (M00022)
- Tryptophan biosynthesis, chorismate => tryptophan (M00023)
